# Nitrotoluene degradation - Pseudosulfitobacter pseudonitzschiae
KEGG pathway spse00633
Organism: Pseudosulfitobacter pseudonitzschiae (Prokaryotes > Bacteria > Alphaproteobacteria > Pseudosulfitobacter)
Derived from the reference map by orthology, which does not show that the pathway is active here.
Class: Metabolism > Xenobiotics biodegradation and metabolism

Reactions:
- Trinitrotoluene => 4-Hydroxylamino-2,6-dinitrotoluene. Trinitrotoluene + 2 NADPH + 2 H+ <=> 4-Hydroxylamino-2,6-dinitrotoluene + 2 NADP+ + H2O (R08014, EC 1.-.-.-). Catalysed by N-ethylmaleimide reductase: nemA (SULPSESMR1_02930).
- Trinitrotoluene => 4-Hydroxylamino-2,6-dinitrotoluene. Trinitrotoluene + 2 NADH + 2 H+ <=> 4-Hydroxylamino-2,6-dinitrotoluene + 2 NAD+ + H2O (R08017, EC 1.-.-.-). Catalysed by N-ethylmaleimide reductase: nemA.
- Trinitrotoluene => 2-Hydroxylamino-4,6-dinitrotoluene. Trinitrotoluene + 2 NADH + 2 H+ <=> 2-Hydroxylamino-4,6-dinitrotoluene + 2 NAD+ + H2O (R08042, EC 1.-.-.-). Catalysed by N-ethylmaleimide reductase: nemA.
